Pathway: Wnt signaling pathway - Pogona vitticeps (central bearded dragon)
KEGG pathway pvt04310
Organism: Pogona vitticeps (central bearded dragon) (Eukaryotes > Animals > Reptiles > Squamata)
The steps and any description are KEGG's general ones. This genome's genes are matched to them by orthology.
Class: Environmental Information Processing > Signal transduction

[Interactions and regulation (reference wiring, genes placed by orthology)]
- RSPO1 group (RSPO1, RSPO2, RSPO3, RSPO4) is linked to LGR4/LGR5/LGR6 (relation type not given).
- RSPO1 group inhibits RNF43 and ZNRF3.
- ZNRF3 inhibits FZD2 group (FZD2, FZD3, FZD4, FZD5, FZD8, FZD6, FZD1, FZD7, FZD10, FZD9).
- FZD2 group acts indirectly on DVL1/DVL2/DVL3.
- DVL1/DVL2/DVL3 inhibits GSK3B.
- DVL1/DVL2/DVL3 binds CSNK2A2 group (CSNK2A2, CSNK2A1, CSNK2B, 110084827 [CSNK2A]).
- GSK3B binds 110074800 [FRAT1].
- GSK3B inhibits CTNNB1 by phosphorylation.
- 110074800 [FRAT1] binds DVL1/DVL2/DVL3.
- CTNNB1 activates TCF7 group (TCF7, TCF7L1, TCF7L2, LEF1).
- TCF7 group induces expression of MYC, JUN, FOSL1, CCND1/CCND3/110078878 [CCND3] and 110089076 [MMP7]/110089077 [MMP7].
- RNF43 inhibits FZD2 group.
- PORCN activates WNT2B group (WNT2B, WNT3, WNT3A, WNT4, WNT5B, WNT5A, WNT6, WNT7B, WNT7A, WNT8A, WNT8B, WNT9B, WNT9A, WNT10B, WNT10A, WNT11, WNT16, WNT1).
- WNT2B group activates FZD2 group and LRP5/LRP6.
- LRP5/LRP6 binds FZD2 group.
- CER1 inhibits WNT2B group.
- NOTUM inhibits WNT2B group.
- SFRP1 group (SFRP1, SFRP2, FRZB, SFRP4, SFRP5, 110078077 [SFRP2]) inhibits WNT2B group and FZD2 group.
- CXXC4 inhibits DVL1/DVL2/DVL3.
- PRKACB/PRKACA binds PSEN1.
- PRKACB/PRKACA inhibits GSK3B.
- PRKACB/PRKACA phosphorylates CTNNB1.
- PSEN1 activates CTNNB1.
- CSNK1A1 binds AXIN1/AXIN2 and CTNNB1.
- AXIN1/AXIN2 binds CSNK1E, DVL1/DVL2/DVL3, GSK3B, APC/APC2 and CTNNB1.
- APC/APC2 binds CTNNB1 and DVL1/DVL2/DVL3.
- LZTS2 inhibits CTNNB1.
- MAP3K7 phosphorylates NLK/110081806 [NLK].
- NLK/110081806 [NLK] inhibits TCF7 group by phosphorylation.
- CHD8 inhibits CTNNB1.
- RUVBL1 binds TCF7 group and CTNNB1.
- SMAD4/110088492 [SMAD4] activates TCF7 group.
- EP300/CREBBP binds TCF7 group.
- WIF1 inhibits WNT2B group.
- DKK2/DKK1 inhibits LRP5/LRP6.
- SOST inhibits LRP5/LRP6.
- BAMBI activates LRP5/LRP6 and FZD2 group by binding.
- BAMBI activates DVL1/DVL2/DVL3.
- APCDD1/APCDD1L inhibits WNT2B group and LRP5/LRP6.
- NKD1 activates DVL1/DVL2/DVL3.
- NKD1 inhibits DVL1/DVL2/DVL3.
- DVL1/DVL2/DVL3 acts indirectly on RAC1/RAC2/RAC3.
- DVL1/DVL2/DVL3 binds VANGL2/VANGL1 and PRICKLE4 group (PRICKLE4, PRICKLE1, PRICKLE2, PRICKLE3).
- PRICKLE4 group binds VANGL2/VANGL1.
- RAC1/RAC2/RAC3 activates MAPK9/MAPK10/MAPK8.
- SENP2 inhibits DVL1/DVL2/DVL3.
- TP53 acts indirectly on SIAH1.
- SIAH1 binds CACYBP and CTNNB1.
- CACYBP binds SKP1.
- SKP1 binds TBL1X/TBL1XR1.
- TBL1X/TBL1XR1 binds APC/APC2.
- TBL1X/TBL1XR1 ubiquitinates CTNNB1.
- APC/APC2 binds SKP1.
- BTRC/FBXW11 ubiquitinates CTNNB1.
- BTRC/FBXW11 binds SKP1.
- SKP1 binds CUL1.
- CUL1 binds RBX1.
- CTNNBIP1 inhibits CTNNB1.
- MCC inhibits CCAR2.
- CCAR2 inhibits SIRT1.
- SIRT1 inhibits CTNNB1.
- SOX17 inhibits TCF7 group.
- CTBP2/CTBP1/110077165 [CTBP] inhibits TCF7 group.
- TLE4 group (TLE4, TLE2, 110079284 [GRO], 110088427 [GRO]) inhibits TCF7 group.
- CTNND2/110091429 [CTNND2] inhibits TCF7 group.
- RHOA/110081153 [RHOA] acts indirectly on MAPK9/MAPK10/MAPK8.
- RHOA/110081153 [RHOA] dissociates from DAAM2/DAAM1.
- RHOA/110081153 [RHOA] activates ROCK2.
- DAAM2/DAAM1 binds DVL1/DVL2/DVL3.
- WNT11 activates FZD2 group.
- FZD2 group binds GPC4, ROR1/ROR2 and RYK.
- INVS binds DVL1/DVL2/DVL3.
- WNT5B/WNT5A activates FZD2 group.
- FZD2 group acts indirectly on PLCB2 group (PLCB2, PLCB3, PLCB4, PLCB1).
- PLCB2 group is linked to CAMK2G group (CAMK2G, CAMK2D, CAMK2B, CAMK2A), PPP3CC group (PPP3CC, PPP3CB, PPP3CA, PPP3R1) and PRKCA/PRKCB/PRKCG via Calcium cation.
- PPP3CC group dephosphorylates NFATC1 group (NFATC1, NFATC2, NFATC3, NFATC4).

[Genes]
- PORCN (110081188): protein-serine O-palmitoleoyltransferase porcupine isoform X1 [K00181; EC 2.3.1.250]
- WNT2B (110072347): wingless-type MMTV integration site family, member 2 [K00182]
- WNT3 (110081350): wingless-type MMTV integration site family, member 3 [K00312]
- WNT3A (110085100): wingless-type MMTV integration site family, member 3 [K00312]
- WNT4 (110086828): wingless-type MMTV integration site family, member 4 [K00408]
- WNT5B (110076695): wingless-type MMTV integration site family, member 5 [K00444]
- WNT5A (110082405): wingless-type MMTV integration site family, member 5 [K00444]
- WNT6 (110078170): wingless-type MMTV integration site family, member 6 [K00445]
- WNT7B (110075003): wingless-type MMTV integration site family, member 7 [K00572]
- WNT7A (110081630): wingless-type MMTV integration site family, member 7 [K00572]
- WNT8A (110073498): wingless-type MMTV integration site family, member 8 [K00714]
- WNT8B (110077779): wingless-type MMTV integration site family, member 8 [K00714]
- WNT9B (110081358): wingless-type MMTV integration site family, member 9 [K01064]
- WNT9A (110085099): wingless-type MMTV integration site family, member 9 [K01064]
- WNT10B (110075268): wingless-type MMTV integration site family, member 10 [K01357]
- WNT10A (110078221): wingless-type MMTV integration site family, member 10 [K01357]
- WNT11 (110087792): wingless-type MMTV integration site family, member 11 [K01384]
- 110089076: matrix metalloproteinase-18-like [K01397; EC 3.4.24.23]
- 110089077: macrophage metalloelastase-like [K01397; EC 3.4.24.23]
- WNT16 (110086434): wingless-type MMTV integration site family, member 16 [K01558]
- CER1 (110073564): cerberus 1 [K01645]
- WIF1 (110075088): WNT inhibitory factor 1 [K01691]
- APC (110072031): adenomatous polyposis coli protein isoform X1 [K02085]
- APC2 (110072522): adenomatous polyposis coli protein 2 isoform X1 [K02085]
- CTNNB1 (110086621): catenin beta-1 isoform X1 [K02105]
- AXIN1 (110089118): axin 1 [K02157]
- DKK2 (110080473): dickkopf 1/2/4 [K02165]
- DKK1 (110085961): dickkopf 1/2/4 [K02165]
- SFRP1 (110072229): secreted frizzled-related protein 1 [K02166]
- SFRP2 (110072795): secreted frizzled-related protein 2 [K02176]
- 110078077: secreted frizzled-related protein 2 [K02176]
- SFRP4 (110076206): secreted frizzled-related protein 4 [K02185]
- SFRP5 (110089176): secreted frizzled-related protein 5 [K02222]
- FZD2 (110081379): frizzled 2 [K02235]
- FZD3 (110089496): frizzled 3 [K02329]
- DVL1 (110073291): segment polarity protein dishevelled [K02353]
- DVL2 (110082311): segment polarity protein dishevelled [K02353]
- DVL3 (110090056): segment polarity protein dishevelled [K02353]
- FZD4 (110087606): frizzled-4 [K02354]
- FZD5 (110072422): frizzled 5/8 [K02375]
- FZD8 (110082613): frizzled 5/8 [K02375]
- FZD6 (110073834): frizzled 6 [K02376]
- FZD1 (110074705): frizzled 1/7 [K02432]
- FZD7 (110090717): frizzled 1/7 [K02432]
- TCF7 (110079405): transcription factor 7 isoform X1 [K02620]
- PRKCA (110088714): protein kinase C alpha type isoform X1 [K02677; EC 2.7.11.13]
- FZD10 (110076571): frizzled-10 [K02842]
- FZD9 (110083299): frizzled-9-like [K02842]
- LRP5 (110074197): low density lipoprotein receptor-related protein 5/6 [K03068]
- LRP6 (110074980): low density lipoprotein receptor-related protein 5/6 [K03068]
- 110074800: frequently rearranged in advanced T-cell lymphomas 1 [K03069]
- GSK3B (110076947): glycogen synthase kinase-3 beta isoform X1 [K03083; EC 2.7.11.26]
- SKP1 (110079401): S-phase kinase-associated protein 1 [K03094]
- CSNK2A2 (110081285): casein kinase II subunit alpha' [K03097; EC 2.7.11.1]
- 110084827: casein kinase II subunit alpha-like [K03097; EC 2.7.11.1]
- CSNK2A1 (110086037): LOW QUALITY PROTEIN: casein kinase II subunit alpha [K03097; EC 2.7.11.1]
- CSNK2B (110070679): casein kinase II subunit beta isoform X1 [K03115]
- WNT1 (110075264): wingless-type MMTV integration site family, member 1 [K03209]
- NKD1 (110086567): protein naked cuticle homolog 1 [K03213]
- CXXC4 (110080452): CXXC-type zinc finger protein 4 [K03344]
- SENP2 (110075813): sentrin-specific protease 2 isoform X1 [K03345; EC 3.4.22.68]
- CUL1 (110088676): cullin-1 isoform X1 [K03347]
- BTRC (110077581): F-box/WD repeat-containing protein 1A isoform X1 [K03362]
- FBXW11 (110078955): F-box/WD repeat-containing protein 11 isoform X1 [K03362]
- RBX1 (110076073): E3 ubiquitin-protein ligase RBX1 [K03868; EC 2.3.2.32]
- LGR5 (110084939): leucine-rich repeat-containing G protein-coupled receptor 5 [K04308]
- LGR4 (110077401): leucine-rich repeat-containing G protein-coupled receptor 4 [K04309]
- PRKACB (110079750): cAMP-dependent protein kinase catalytic subunit beta isoform X1 [K04345; EC 2.7.11.11]
- PRKACA (110082676): cAMP-dependent protein kinase catalytic subunit alpha isoform X1 [K04345; EC 2.7.11.11]
- PPP3CC (110072175): serine/threonine-protein phosphatase 2B catalytic subunit gamma isoform isoform X1 [K04348; EC 3.1.3.16]
- PPP3CB (110077763): serine/threonine-protein phosphatase 2B catalytic subunit beta isoform isoform X1 [K04348; EC 3.1.3.16]
- PPP3CA (110085339): serine/threonine-protein phosphatase 2B catalytic subunit alpha isoform isoform X1 [K04348; EC 3.1.3.16]
- MYC (110085305): myc proto-oncogene protein [K04377]
- AXIN2 (110085879): axin-2 [K04385]
- RAC1 (110082204): ras-related C3 botulinum toxin substrate 1 [K04392]
- MAP3K7 (110074609): mitogen-activated protein kinase kinase kinase 7 isoform X1 [K04427; EC 2.7.11.25]
- MAPK9 (110073473): mitogen-activated protein kinase 9 isoform X1 [K04440; EC 2.7.11.24]
- MAPK10 (110085327): mitogen-activated protein kinase 10 isoform X1 [K04440; EC 2.7.11.24]
- MAPK8 (110087777): mitogen-activated protein kinase 8 isoform X1 [K04440; EC 2.7.11.24]
- NFATC1 (110072900): nuclear factor of activated T-cells, cytoplasmic 1 isoform X1 [K04446]
- JUN (110077124): transcription factor AP-1 [K04448]
- TP53 (110087754): cellular tumor antigen p53 [K04451]
- 110081806: serine/threonine-protein kinase NLK2-like isoform X1 [K04468; EC 2.7.11.24]
- NLK (110088439): serine/threonine-protein kinase NLK [K04468; EC 2.7.11.24]
- TCF7L1 (110084320): transcription factor 7-like 1 [K04490]
- TCF7L2 (110071969): transcription factor 7-like 2 isoform X1 [K04491]
- LEF1 (110080460): lymphoid enhancer-binding factor 1 isoform X1 [K04492]
- CTNNBIP1 (110073251): beta-catenin-interacting protein 1 (inhibitor of beta-catenin and Tcf-4) [K04493]
- CHD8 (110087667): chromodomain-helicase-DNA-binding protein 8 [K04494; EC 5.6.2.-]
- SOX17 (110080223): transcription factor SOX-17 [K04495]
- 110077165: C-terminal-binding protein 2 [K04496; EC 1.1.1.428]
- CTBP2 (110077922): C-terminal-binding protein 2 isoform X1 [K04496; EC 1.1.1.428]
- CTBP1 (110080817): C-terminal-binding protein 1 isoform X1 [K04496; EC 1.1.1.428]
- TLE4 (110075998): transducin-like enhancer protein 4 isoform X1 [K04497]
- TLE2 (110079263): transducin-like enhancer protein 2 [K04497]
- 110079284: transducin-like enhancer protein 1 [K04497]
- 110088427: transducin-like enhancer protein 1 isoform X1 [K04497]
- EP300 (110076024): histone acetyltransferase p300 isoform X1 [K04498; EC 2.3.1.48]
- CREBBP (110089145): CREB-binding protein isoform X1 [K04498; EC 2.3.1.48]
- RUVBL1 (110088895): ruvB-like 1 [K04499; EC 5.6.2.4]
- 110088492: mothers against decapentaplegic homolog 4-like [K04501]
- SMAD4 (110088634): mothers against decapentaplegic homolog 4 isoform X1 [K04501]
- FOSL1 (110070038): fos-related antigen 1 [K04502]
- CCND1 (110073542): G1/S-specific cyclin-D1 [K04503]
- PSEN1 (110088088): presenilin 1 [K04505; EC 3.4.23.-]
- SIAH1 (110076296): E3 ubiquitin-protein ligase SIAH1 isoform X1 [K04506; EC 2.3.2.27]
- CACYBP (110081659): calcyclin binding protein [K04507]
- TBL1X (110075437): F-box-like/WD repeat-containing protein TBL1X isoform X1 [K04508]
- TBL1XR1 (110081914): F-box-like/WD repeat-containing protein TBL1XR1 [K04508]
- VANGL2 (110088144): vang-like [K04510]
- VANGL1 (110091120): vang-like [K04510]
- PRICKLE4 (110080607): prickle [K04511]
- PRICKLE1 (110082135): prickle [K04511]
- PRICKLE2 (110085202): prickle [K04511]
- PRICKLE3 (110090607): prickle [K04511]
- DAAM2 (110074661): disheveled-associated activator of morphogenesis 2 isoform X1 [K04512]
- DAAM1 (110083779): disheveled-associated activator of morphogenesis 1 isoform X1 [K04512]
- RHOA (110076866): transforming protein RhoA [K04513]
- 110081153: transforming protein RhoA-like [K04513]
- CAMK2G (110077789): calcium/calmodulin-dependent protein kinase type II subunit gamma isoform X1 [K04515; EC 2.7.11.17]
- CAMK2D (110083899): calcium/calmodulin-dependent protein kinase type II delta chain [K04515; EC 2.7.11.17]
- CAMK2B (110084335): calcium/calmodulin-dependent protein kinase type II subunit beta isoform X1 [K04515; EC 2.7.11.17]
- CAMK2A (110086082): calcium/calmodulin-dependent protein kinase type II subunit alpha isoform X1 [K04515; EC 2.7.11.17]
- CELSR1 (110080799): cadherin EGF LAG seven-pass G-type receptor 1 [K04600]
- CELSR2 (110085270): cadherin EGF LAG seven-pass G-type receptor 2 [K04601]
- CELSR3 (110081411): cadherin EGF LAG seven-pass G-type receptor 3 [K04602]
- ROR1 (110090200): inactive tyrosine-protein kinase transmembrane receptor ROR1 [K05122; EC 2.7.10.1]
- ROR2 (110081119): tyrosine-protein kinase transmembrane receptor ROR2 [K05123; EC 2.7.10.1]
- RYK (110075277): tyrosine-protein kinase RYK [K05128; EC 2.7.10.1]
- PLCB2 (110080121): 1-phosphatidylinositol 4,5-bisphosphate phosphodiesterase beta-2 isoform X1 [K05858; EC 3.1.4.11]
- PLCB3 (110083359): LOW QUALITY PROTEIN: 1-phosphatidylinositol 4,5-bisphosphate phosphodiesterase beta-3 [K05858; EC 3.1.4.11]
- PLCB4 (110087369): 1-phosphatidylinositol 4,5-bisphosphate phosphodiesterase beta-4 isoform X1 [K05858; EC 3.1.4.11]
- PLCB1 (110087370): 1-phosphatidylinositol 4,5-bisphosphate phosphodiesterase beta-1 isoform X1 [K05858; EC 3.1.4.11]
- PPP3R1 (110091682): calcineurin subunit B type 1 isoform X1 [K06268]
- RAC2 (110075970): ras-related C3 botulinum toxin substrate 2 [K07860]
- RAC3 (110091292): ras-related C3 botulinum toxin substrate 3 [K07861]
- GPC4 (110080166): glypican 4 [K08110]
- LGR6 (110073331): leucine-rich repeat-containing G protein-coupled receptor 6 [K08399]
- CSNK1A1 (110072280): casein kinase I isoform X1 [K08957; EC 2.7.11.1]
- CSNK1E (110075947): casein kinase I [K08960; EC 2.7.11.1]
- 110078878: G1/S-specific cyclin-D3-like isoform X1 [K10152]
- CCND3 (110080664): G1/S-specific cyclin-D3 [K10152]
- BAMBI (110082950): BMP and activin membrane-bound inhibitor homolog isoform X1 [K10162]
- SIRT1 (110087595): NAD-dependent protein deacetylase sirtuin-1 [K11411; EC 2.3.1.286]
- RNF43 (110084550): LOW QUALITY PROTEIN: E3 ubiquitin-protein ligase RNF43 [K15694; EC 2.3.2.27]
- ZNRF3 (110083442): LOW QUALITY PROTEIN: E3 ubiquitin-protein ligase ZNRF3 [K16273; EC 2.3.2.27]
- SOST (110079124): sclerostin [K16834]
- NFATC2 (110071809): nuclear factor of activated T-cells, cytoplasmic 2 isoform X1 [K17332]
- NFATC3 (110085488): nuclear factor of activated T-cells, cytoplasmic 3 [K17333]
- NFATC4 (110091693): nuclear factor of activated T-cells, cytoplasmic 4 [K17334]
- ROCK2 (110083697): rho-associated protein kinase 2 [K17388; EC 2.7.11.39]
- RSPO1 (110082779): R-spondin 1 [K19471]
- INVS (110085769): inversin [K19626]
- PRKCB (110085019): protein kinase C beta type [K19662; EC 2.7.11.13]
- PRKCG (110078510): protein kinase C gamma type [K19663; EC 2.7.11.13]
- NOTUM (110090678): palmitoleoyl-protein carboxylesterase NOTUM isoform X1 [K19882; EC 3.1.1.98]
- ANKRD6 (110075832): ankyrin repeat domain-containing protein 6 isoform X1 [K21435]
- CCN4 (110085868): CCN family member 4 [K22471]
- RSPO2 (110073802): R-spondin 2 [K23097]
- RSPO3 (110077548): R-spondin 3 [K23098]
- RSPO4 (110086044): R-spondin 4 [K23099]
- CBY1 (110075985): protein chibby 1 [K23402]
- CTNND2 (110072742): catenin delta-2 [K23491]
- 110091429: catenin delta-2 [K23491]
- FRZB (110086680): secreted frizzled-related protein 3 [K25481]
- CCDC88C (110086583): protein Daple [K25811]
- APCDD1 (110078916): protein APCDD1 [K25812]
- APCDD1L (110091128): protein APCDD1 [K25812]
- CCAR2 (110072184): cell cycle and apoptosis regulator protein 2 [K25816]
- LZTS2 (110077594): leucine zipper putative tumor suppressor 2 [K26471]
- MCC (110072035): colorectal mutant cancer protein [K26734]
